Isopentenyl diphosphate biosynthesis via DXP pathway in Pseudarthrobacter sulfonivorans

Class: Isoprenoid biosynthesis. Proteins placed by automatic annotation (unreviewed entries).

Sub-pathway: isopentenyl diphosphate from 1-deoxy-D-xylulose 5-phosphate
Step 1 of 6: 1-deoxy-D-xylulose-5-phosphate reductoisomerase (EC 1.1.1.267). Genes: dxr (AU252_03385, A0A0U3FNA9)
  2-C-methyl-D-erythritol 4-phosphate + NADP(+) = 1-deoxy-D-xylulose 5-phosphate + NADPH + H(+) [RHEA:13717]
Step 2 of 6: 2-C-methyl-D-erythritol 4-phosphate cytidylyltransferase (EC 2.7.7.60). Genes: ispD (AU252_06570, A0A0U3P9E8)
  2-C-methyl-D-erythritol 4-phosphate + CTP + H(+) = 4-CDP-2-C-methyl-D-erythritol + diphosphate [RHEA:13429]
Step 3 of 6: 4-(cytidine 5'-diphospho)-2-C-methyl-D-erythritol kinase (EC 2.7.1.148). Genes: ispE (AU252_04060, A0A0U3Q1H9)
  4-CDP-2-C-methyl-D-erythritol + ATP = 4-CDP-2-C-methyl-D-erythritol 2-phosphate + ADP + H(+) [RHEA:18437]
Step 4 of 6: 2-C-methyl-D-erythritol 2,4-cyclodiphosphate synthase (EC 4.6.1.12). Genes: ispF (AU252_06565, A0A0U2XA69)
  4-CDP-2-C-methyl-D-erythritol 2-phosphate = 2-C-methyl-D-erythritol 2,4-cyclic diphosphate + CMP [RHEA:23864]
Step 5 of 6: (E)-4-hydroxy-3-methylbut-2-enyl-diphosphate synthase (flavodoxin) (EC 1.17.7.3). Genes: ispG (AU252_03355, A0A0U3R546)
  (2E)-4-hydroxy-3-methylbut-2-enyl diphosphate + oxidized [flavodoxin] + H2O + 2 H(+) = 2-C-methyl-D-erythritol 2,4-cyclic diphosphate + reduced [flavodoxin] [RHEA:43604]
Step 6 of 6: 4-hydroxy-3-methylbut-2-enyl diphosphate reductase (EC 1.17.7.4). Genes: ispH (AU252_17605, A0A0U3R0V8)
  isopentenyl diphosphate + 2 oxidized [2Fe-2S]-[ferredoxin] + H2O = (2E)-4-hydroxy-3-methylbut-2-enyl diphosphate + 2 reduced [2Fe-2S]-[ferredoxin] + 2 H(+) [RHEA:24488]
  dimethylallyl diphosphate + 2 oxidized [2Fe-2S]-[ferredoxin] + H2O = (2E)-4-hydroxy-3-methylbut-2-enyl diphosphate + 2 reduced [2Fe-2S]-[ferredoxin] + 2 H(+) [RHEA:24825]
